Riboflavin biosynthesis in Tricholomella constricta

Class: Cofactor biosynthesis. Proteins placed by automatic annotation (unreviewed entries).

Sub-pathway: riboflavin from 2-hydroxy-3-oxobutyl phosphate and 5-amino-6-(D-ribitylamino)uracil
Step 1 of 2: 6,7-dimethyl-8-ribityllumazine synthase (EC 2.5.1.78). Genes: D9615_004135 (A0A8H5M501)
  (2S)-2-hydroxy-3-oxobutyl phosphate + 5-amino-6-(D-ribitylamino)uracil = 6,7-dimethyl-8-(1-D-ribityl)lumazine + phosphate + 2 H2O + H(+) [RHEA:26152]
